Organism: Billgrantia montanilacus. Proteins placed by automatic annotation (unreviewed entries).

Member: anhydro-N-acetylmuramic acid kinase (EC 2.7.1.170). Genes: anmK (DU505_05365, A0A368U1C1)
  1,6-anhydro-N-acetyl-beta-muramate + ATP + H2O = N-acetyl-D-muramate 6-phosphate + ADP + H(+) [RHEA:24952]
Member: UDP-N-acetylmuramate L-alanyl-gamma-D-glutamyl-meso-2,6-diaminoheptanedioate ligase (EC 6.3.2.45). Genes: mpl (DU505_03985, A0A368U1Y0)
  UDP-N-acetyl-alpha-D-muramate + L-alanyl-gamma-D-glutamyl-meso-2,6-diaminopimelate + ATP = UDP-N-acetyl-alpha-D-muramoyl-L-alanyl-gamma-D-glutamyl-meso-2,6-diaminopimelate + ADP + phosphate + H(+) [RHEA:29563]
Other members. Genes: nagZ (DU505_10340, A0A368U2U8)

Pathway: peptidoglycan recycling (cell wall biogenesis) in Billgrantia montanilacus.
